Carbohydrate-active enzymes of one genome, by CAZy family (locus or protein name [GenBank protein]).
Glycoside Hydrolases (GH) in 22 proteins; GlycosylTransferases (GT) in 36 proteins; Carbohydrate Esterases (CE) in 2 proteins; Carbohydrate-Binding Modules (CBM) in 6 proteins

GH2
  BG593_12095 [QEB00510.1]
GH3
  BG593_03860 [QEA99004.1]
GH13
  BG593_10600 (MalS) [QEB00237.1]
GH19
  BG593_08650 [QEA99882.1]
GH23
  BG593_11545 [QEB00408.1]
  BG593_07565 [QEA99680.1]
  BG593_00730 [QEA98426.1]
GH24
  BG593_08010 [QEA99763.1]
  BG593_06670 [QEA99513.1]
GH29
  BG593_01185 [QEA98505.1]
GH32
  BG593_02015 [QEA98659.1]
GH33
  BG593_06305 [QEA99447.1]
GH77
  BG593_10615 [QEB00240.1]
  BG593_03385 [QEA98912.1]
GH102
  BG593_05475 [QEA99299.1]
GH103
  BG593_07520 (fragment) [QEA99672.1]
GH108
  BG593_02940 [QEA98828.1]
GHnc
  BG593_05680 [QEA99334.1]
  BG593_04735 (fragment) [QEA99166.1]
  BG593_12475 [QEB00581.1]
GT2
  BG593_05440 [QEA99293.1]
  BG593_02085 [QEA98672.1]
  BG593_09965 [QEB00118.1]
  BG593_09970 [QEB00119.1]
GT5
  BG593_05230 [QEB00830.1]
GT8
  BG593_01405 (fragment) [QEA98545.1]
  BG593_01565 [QEA98573.1]
GT9
  BG593_11865 [QEB00465.1]
  BG593_05445 [QEA99294.1]
  BG593_10385 [QEB00195.1]
  BG593_11860 [QEB00464.1]
  BG593_04170 [QEA99065.1]
GT19
  BG593_12975 [QEB00662.1]
GT25
  BG593_03975 [QEA99027.1]
  BG593_09980 [QEB00121.1]
GT26
  BG593_13050 [QEB00669.1]
GT28
  BG593_11475 [QEB00399.1]
GT30
  BG593_09810 [QEB00088.1]
GT32
  BG593_01260 [QEA98520.1]
GT35
  BG593_10610 [QEB00239.1]
  BG593_05240 (fragment) [QEA99257.1]
  BG593_05235 (fragment) [QEA99256.1]
GT41
  BG593_13170 [QEB00691.1]
GT51
  BG593_10245 [QEB00169.1]
  BG593_12105 [QEB00512.1]
  BG593_08350 [QEA99824.1]
GT52
  BG593_09985 [QEB00122.1]
  BG593_02075 [QEA98670.1]
GT56
  BG593_13060 [QEB00671.1]
GT107+GT107
  BG593_13690 [QEB00780.1]
GT119
  BG593_12685 [QEB00616.1]
  BG593_11470 [QEB00398.1]
GT120
  BG593_13055 [QEB00670.1]
GT121
  BG593_02110 [QEA98676.1]
GT129
  BG593_09975 [QEB00120.1]
GTnc
  BG593_04165 [QEA99064.1]
CE9
  BG593_02370 [QEA98727.1]
CE11
  BG593_11505 [QEB00405.1]
CBM48+GH13
  BG593_05220 [QEA99254.1]
  BG593_05215 [QEA99253.1]
CBM50
  BG593_09790 [QEB00084.1]
  BG593_11975 [QEB00487.1]
  BG593_11575 [QEB00411.1]
  BG593_11965 [QEB00485.1]

Together, these records describe Mannheimia haemolytica 1405.